Organism: Litorivivens lipolytica. Proteins placed by automatic annotation (unreviewed entries).

Sub-pathway: 7,8-diaminononanoate from 8-amino-7-oxononanoate (SAM route)
Step 1 of 1: adenosylmethionine--8-amino-7-oxononanoate transaminase (EC 2.6.1.62). Genes: bioA (FHR99_000420, A0A7W4W3F5)
  (8S)-8-amino-7-oxononanoate + S-adenosyl-L-methionine = S-adenosyl-4-methylsulfanyl-2-oxobutanoate + (7R,8S)-7,8-diammoniononanoate [RHEA:16861]

Sub-pathway: biotin from 7,8-diaminononanoate
Step 1 of 2: dethiobiotin synthase (EC 6.3.3.3). Genes: bioD (FHR99_002058, A0A7W4Z641)
  (7R,8S)-7,8-diammoniononanoate + CO2 + ATP = (4R,5S)-dethiobiotin + ADP + phosphate + 3 H(+) [RHEA:15805]
Step 2 of 2: biotin synthase (EC 2.8.1.6). Genes: bioB (FHR99_002055, A0A7W4W6H4)
  (4R,5S)-dethiobiotin + (sulfur carrier)-SH + 2 reduced [2Fe-2S]-[ferredoxin] + 2 S-adenosyl-L-methionine = (sulfur carrier)-H + biotin + 2 5'-deoxyadenosine + 2 L-methionine + 2 oxidized [2Fe-2S]-[ferredoxin] [RHEA:22060]

Not placed at a step:
Member: malonyl-[acyl-carrier protein] O-methyltransferase (EC 2.1.1.197). Genes: bioC (FHR99_002057, A0A7W4Z7D1)
  malonyl-[ACP] + S-adenosyl-L-methionine = malonyl-[ACP] methyl ester + S-adenosyl-L-homocysteine [RHEA:17105]
Member: 8-amino-7-oxononanoate synthase (EC 2.3.1.47). Genes: bioF (FHR99_002056, A0A7W4W5M9)
  6-carboxyhexanoyl-[ACP] + L-alanine + H(+) = (8S)-8-amino-7-oxononanoate + holo-[ACP] + CO2 [RHEA:42288]

Pathway: biotin biosynthesis (cofactor biosynthesis) in Litorivivens lipolytica.
